Carbohydrate metabolism > starch metabolism > degradation > sugar translocation
Lotus japonicus, MapMan bin assignment (PLAZA 5.0)

Identifier: 3.2.3.4
Parent bin: Carbohydrate metabolism > starch metabolism > degradation
Child terms with annotated genes: Carbohydrate metabolism > starch metabolism > degradation > sugar translocation > maltose transporter (MEX) (1); Carbohydrate metabolism > starch metabolism > degradation > sugar translocation > glucose transporter (GlcT) (2)

Carbohydrate metabolism > starch metabolism > degradation > sugar translocation > maltose transporter (MEX) (1):
- Lj3g0010653

Carbohydrate metabolism > starch metabolism > degradation > sugar translocation > glucose transporter (GlcT) (2):
- Lj1g0001267
- Lj2g0024864
